Organism: Aspergillus thermomutatus. Proteins placed by automatic annotation (unreviewed entries).

Member: 4-hydroxybenzoate polyprenyltransferase (EC 2.5.1.39). Genes: CDV56_106987 (A0A397GLW3)
  an all-trans-polyprenyl diphosphate + 4-hydroxybenzoate = a 4-hydroxy-3-(all-trans-polyprenyl)benzoate + diphosphate [RHEA:44504]
Other members. Genes: PYR6 (CDV56_106247, A0A397H2U5), CDV56_107055 (A0A397H8P5)

Pathway: terpenoid biosynthesis (secondary metabolite biosynthesis) in Aspergillus thermomutatus.
